One subsystem of EMBL GEMs Anaeroarcus burkinensis DSM 6283, a genome-scale metabolic model of Anaeroarcus burkinensis DSM 6283: 8 reactions and 12 genes.
The model file names no subsystems; reactions are grouped by the subsystem or pathway that their identifiers have in BiGG, VMH, KEGG or MetaCyc, so a group may be only a fragment of its pathway.

1. Acetate kinase, EC 2.7.2.15
   Acetate + ATP ⇌ Acetyl phosphate + ADP  (cytosol)
   Genes: WP_027938173.1

2. Phosphotransacetylase, EC 2.3.1.8
   Acetyl-CoA + Phosphate ⇌ Acetyl phosphate + CoA  (cytosol)
   Genes: WP_027938734.1

3. Alcohol dehydrogenase (ethanol), EC 1.1.1.71
   Ethanol + NAD+ ⇌ Acetaldehyde + H+ + NADH  (cytosol)
   Genes: WP_018701568.1 or WP_027937195.1

4. Acetaldehyde dehydrogenase (acetylating), EC 1.2.1.10
   Acetaldehyde + CoA + NAD+ ⇌ Acetyl-CoA + H+ + NADH  (cytosol)
   Genes: WP_027938315.1

5. Succinyl-CoA:acetate CoA transferase, EC 2.8.3.18
   Acetate + Succinyl-CoA ⇌ Acetyl-CoA + Succinate  (cytosol)
   Genes: WP_018703398.1

6. Lactate racemase, EC 5.1.2.1
   L-Lactate ⇌ D-Lactate  (cytosol)
   Genes: WP_037351051.1

7. Oxaloacetate decarboxylase, EC 4.1.1.3
   H+ + Oxaloacetate → CO2 + Pyruvate  (cytosol)
   Genes: WP_018702367.1

8. Pyruvate formate lyase, EC 2.3.1.54
   CoA + Pyruvate → Acetyl-CoA + Formate  (cytosol)
   Genes: WP_027937637.1 or (WP_027937636.1 and WP_027937637.1) or (WP_027937895.1 and WP_027938501.1)

Genes: WP_027938315.1, WP_027938173.1, WP_018701568.1, WP_027937195.1, WP_037351051.1, WP_018702367.1, WP_027937637.1, WP_027937636.1, WP_027937895.1, WP_027938501.1, WP_027938734.1, WP_018703398.1

Subsystem: Pyruvate metabolism